Pathway: Lysine biosynthesis - Thalassomonas actiniarum
KEGG pathway tact00300
Organism: Thalassomonas actiniarum (Prokaryotes > Bacteria > other Gammaproteobacteria > Thalassomonas)
Projected from a reference pathway through KEGG orthologs, so not all of it need apply to this organism.
Class: Metabolism > Amino acid metabolism

Lysine biosynthesis, succinyl-DAP pathway, aspartate => lysine (module M00016, complete in this genome):
Step 1: L-Aspartate => 4-Phospho-L-aspartate. ATP + L-Aspartate <=> ADP + 4-Phospho-L-aspartate (R00480, EC 2.7.2.4). Catalysed by aspartate kinase: lysC (SG35_015535), SG35_023030; bifunctional aspartokinase / homoserine dehydrogenase 1: thrA (SG35_004255); bifunctional aspartokinase / homoserine dehydrogenase 2: metL (SG35_003220).
Step 2: 4-Phospho-L-aspartate => L-Aspartate 4-semialdehyde. L-Aspartate 4-semialdehyde + Orthophosphate + NADP+ <=> 4-Phospho-L-aspartate + NADPH + H+ (R02291, EC 1.2.1.11). Catalysed by aspartate-semialdehyde dehydrogenase: SG35_009615.
Step 3: L-Aspartate 4-semialdehyde => (2S,4S)-4-Hydroxy-2,3,4,5-tetrahydrodipicolinate. L-Aspartate 4-semialdehyde + Pyruvate <=> (2S,4S)-4-Hydroxy-2,3,4,5-tetrahydrodipicolinate + H2O (R10147, EC 4.3.3.7). Catalysed by 4-hydroxy-tetrahydrodipicolinate synthase: SG35_018260, SG35_019155, dapA (SG35_021950), SG35_002320.
Step 4: (2S,4S)-4-Hydroxy-2,3,4,5-tetrahydrodipicolinate => 2,3,4,5-Tetrahydrodipicolinate. 2,3,4,5-Tetrahydrodipicolinate + NAD+ + H2O <=> (2S,4S)-4-Hydroxy-2,3,4,5-tetrahydrodipicolinate + NADH + H+ (R04198, EC 1.17.1.8). Catalysed by 4-hydroxy-tetrahydrodipicolinate reductase: dapB (SG35_011645). Alternatively: 2,3,4,5-Tetrahydrodipicolinate + NADP+ + H2O <=> (2S,4S)-4-Hydroxy-2,3,4,5-tetrahydrodipicolinate + NADPH + H+ (R04199, EC 1.17.1.8). Catalysed by 4-hydroxy-tetrahydrodipicolinate reductase: dapB.
Step 5: 2,3,4,5-Tetrahydrodipicolinate => N-Succinyl-2-L-amino-6-oxoheptanedioate. Succinyl-CoA + 2,3,4,5-Tetrahydrodipicolinate + H2O <=> CoA + N-Succinyl-2-L-amino-6-oxoheptanedioate (R04365, EC 2.3.1.117). Catalysed by 2,3,4,5-tetrahydropyridine-2,6-dicarboxylate N-succinyltransferase: dapD (SG35_020635), SG35_002325.
Step 6: N-Succinyl-2-L-amino-6-oxoheptanedioate <=> N-Succinyl-LL-2,6-diaminoheptanedioate. N-Succinyl-LL-2,6-diaminoheptanedioate + 2-Oxoglutarate <=> N-Succinyl-2-L-amino-6-oxoheptanedioate + L-Glutamate (R04475, EC 2.6.1.17). Catalysed by acetylornithine/N-succinyldiaminopimelate aminotransferase: SG35_026370.
Step 7: N-Succinyl-LL-2,6-diaminoheptanedioate => LL-2,6-Diaminoheptanedioate. N-Succinyl-LL-2,6-diaminoheptanedioate + H2O <=> Succinate + LL-2,6-Diaminoheptanedioate (R02734, EC 3.5.1.18). Catalysed by succinyl-diaminopimelate desuccinylase: dapE (SG35_016640).
Step 8: LL-2,6-Diaminoheptanedioate <=> meso-2,6-Diaminoheptanedioate (R02735, EC 5.1.1.7). Catalysed by diaminopimelate epimerase: dapF (SG35_024830), dapF (SG35_027935).
Step 9: meso-2,6-Diaminoheptanedioate => L-Lysine. meso-2,6-Diaminoheptanedioate <=> L-Lysine + CO2 (R00451, EC 4.1.1.20). Catalysed by diaminopimelate decarboxylase: lysA (SG35_027940), SG35_031745.

Further reactions:
- meso-2,6-Diaminoheptanedioate => UDP-N-acetylmuramoyl-L-alanyl-gamma-D-glutamyl-meso-2,6-diaminopimelate. ATP + UDP-N-acetylmuramoyl-L-alanyl-D-glutamate + meso-2,6-Diaminoheptanedioate <=> ADP + Orthophosphate + UDP-N-acetylmuramoyl-L-alanyl-gamma-D-glutamyl-meso-2,6-diaminopimelate (R02788, EC 6.3.2.13). Catalysed by UDP-N-acetylmuramoyl-L-alanyl-D-glutamate--2,6-diaminopimelate ligase: SG35_024920.
- UDP-N-acetylmuramoyl-L-alanyl-gamma-D-glutamyl-meso-2,6-diaminopimelate => UDP-N-acetylmuramoyl-L-alanyl-D-glutamyl-6-carboxy-L-lysyl-D-alanyl-D-alanine. ATP + UDP-N-acetylmuramoyl-L-alanyl-gamma-D-glutamyl-meso-2,6-diaminopimelate + D-Alanyl-D-alanine <=> ADP + Orthophosphate + UDP-N-acetylmuramoyl-L-alanyl-D-glutamyl-6-carboxy-L-lysyl-D-alanyl-D-alanine (R04617, EC 6.3.2.10). Catalysed by UDP-N-acetylmuramoyl-tripeptide--D-alanyl-D-alanine ligase: murF (SG35_024910).
- L-Homoserine <=> L-Aspartate 4-semialdehyde. L-Homoserine + NAD+ <=> L-Aspartate 4-semialdehyde + NADH + H+ (R01773, EC 1.1.1.3). Catalysed by bifunctional aspartokinase / homoserine dehydrogenase 1: thrA; bifunctional aspartokinase / homoserine dehydrogenase 2: metL.
- L-Homoserine <=> L-Aspartate 4-semialdehyde. L-Homoserine + NADP+ <=> L-Aspartate 4-semialdehyde + NADPH + H+ (R01775, EC 1.1.1.3). Catalysed by bifunctional aspartokinase / homoserine dehydrogenase 1: thrA; bifunctional aspartokinase / homoserine dehydrogenase 2: metL.

Modules complete in this genome:
- Lysine biosynthesis, succinyl-DAP pathway, aspartate => lysine (M00016)
